Galactose metabolism in Roseitalea porphyridii

Class: Carbohydrate metabolism. Proteins placed by automatic annotation (unreviewed entries).

Member: UDP-glucose 4-epimerase (EC 5.1.3.2). Genes: galE (E0E05_15055, A0A4P6V4G8)
  UDP-alpha-D-glucose = UDP-alpha-D-galactose [RHEA:22168]
